# Fatty acid biosynthesis - Aerococcus sp. Group 1
KEGG pathway aur00061
Organism: Aerococcus sp. Group 1 (Prokaryotes > Bacteria > Bacilli > Aerococcus)
Genes are placed on KEGG's reference pathway by orthology. The organism may not use every step.
Only part of this genome's gene assignments is listed here.
Class: Metabolism > Lipid metabolism

[Fatty acid biosynthesis, elongation (module M00083, complete in this genome)]
1) Acetyl-[acyl-carrier protein] + Malonyl-[acyl-carrier protein] => Acetoacetyl-[acp]. Acetyl-[acyl-carrier protein] + Malonyl-[acyl-carrier protein] <=> Acetoacetyl-[acp] + CO2 + Acyl-carrier protein (R04355, EC 2.3.1.179). Catalysed by 3-oxoacyl-[acyl-carrier-protein] synthase II: fabF (HMPREF9243_0982).
2) Acetoacetyl-[acp] <=> (3R)-3-Hydroxybutanoyl-[acyl-carrier protein]. (3R)-3-Hydroxybutanoyl-[acyl-carrier protein] + NADP+ <=> Acetoacetyl-[acp] + NADPH + H+ (R04533, EC 1.1.1.100). Catalysed by 3-oxoacyl-[acyl-carrier protein] reductase: fabG (HMPREF9243_0981), fabG (HMPREF9243_1163).
3) (3R)-3-Hydroxybutanoyl-[acyl-carrier protein] <=> But-2-enoyl-[acyl-carrier protein]. (3R)-3-Hydroxybutanoyl-[acyl-carrier protein] <=> But-2-enoyl-[acyl-carrier protein] + H2O (R04428, EC 4.2.1.59). Catalysed by 3-hydroxyacyl-[acyl-carrier-protein] dehydratase: fabZ (HMPREF9243_0984).
4) But-2-enoyl-[acyl-carrier protein] <=> Butyryl-[acp]. Butyryl-[acp] + NAD+ <=> But-2-enoyl-[acyl-carrier protein] + NADH + H+ (R04429, EC 1.3.1.9). Catalysed by enoyl-[acyl-carrier protein] reductase II: HMPREF9243_0119, HMPREF9243_0979.
5) Butyryl-[acp] + Malonyl-[acyl-carrier protein] => 3-Oxohexanoyl-[acp]. Butyryl-[acp] + Malonyl-[acyl-carrier protein] <=> 3-Oxohexanoyl-[acp] + CO2 + Acyl-carrier protein (R04952, EC 2.3.1.179). Catalysed by 3-oxoacyl-[acyl-carrier-protein] synthase II: fabF.
6) 3-Oxohexanoyl-[acp] <=> (3R)-3-Hydroxyhexanoyl-[acyl-carrier protein]. (3R)-3-Hydroxyhexanoyl-[acyl-carrier protein] + NADP+ <=> 3-Oxohexanoyl-[acp] + NADPH + H+ (R04953, EC 1.1.1.100). Catalysed by 3-oxoacyl-[acyl-carrier protein] reductase: fabG.
7) (3R)-3-Hydroxyhexanoyl-[acyl-carrier protein] <=> trans-Hex-2-enoyl-[acp]. (3R)-3-Hydroxyhexanoyl-[acyl-carrier protein] <=> trans-Hex-2-enoyl-[acp] + H2O (R04954, EC 4.2.1.59). Catalysed by 3-hydroxyacyl-[acyl-carrier-protein] dehydratase: fabZ.
8) trans-Hex-2-enoyl-[acp] <=> Hexanoyl-[acp]. Hexanoyl-[acp] + NAD+ <=> trans-Hex-2-enoyl-[acp] + NADH + H+ (R04955, EC 1.3.1.9). Catalysed by enoyl-[acyl-carrier protein] reductase II: HMPREF9243_0119, HMPREF9243_0979.
9) Hexanoyl-[acp] + Malonyl-[acyl-carrier protein] => 3-Oxooctanoyl-[acp]. Hexanoyl-[acp] + Malonyl-[acyl-carrier protein] <=> 3-Oxooctanoyl-[acp] + CO2 + Acyl-carrier protein (R04957, EC 2.3.1.179). Catalysed by 3-oxoacyl-[acyl-carrier-protein] synthase II: fabF.
10) 3-Oxooctanoyl-[acp] <=> (3R)-3-Hydroxyoctanoyl-[acyl-carrier protein]. (3R)-3-Hydroxyoctanoyl-[acyl-carrier protein] + NADP+ <=> 3-Oxooctanoyl-[acp] + NADPH + H+ (R04536, EC 1.1.1.100). Catalysed by 3-oxoacyl-[acyl-carrier protein] reductase: fabG.
11) (3R)-3-Hydroxyoctanoyl-[acyl-carrier protein] <=> trans-Oct-2-enoyl-[acp]. (3R)-3-Hydroxyoctanoyl-[acyl-carrier protein] <=> trans-Oct-2-enoyl-[acp] + H2O (R04537, EC 4.2.1.59). Catalysed by 3-hydroxyacyl-[acyl-carrier-protein] dehydratase: fabZ.
12) trans-Oct-2-enoyl-[acp] <=> Octanoyl-[acp]. Octanoyl-[acp] + NAD+ <=> trans-Oct-2-enoyl-[acp] + NADH + H+ (R04958, EC 1.3.1.9). Catalysed by enoyl-[acyl-carrier protein] reductase II: HMPREF9243_0119, HMPREF9243_0979.
13) Octanoyl-[acp] + Malonyl-[acyl-carrier protein] => 3-Oxodecanoyl-[acp]. Octanoyl-[acp] + Malonyl-[acyl-carrier protein] <=> 3-Oxodecanoyl-[acp] + CO2 + Acyl-carrier protein (R04960, EC 2.3.1.179). Catalysed by 3-oxoacyl-[acyl-carrier-protein] synthase II: fabF.
14) 3-Oxodecanoyl-[acp] <=> (3R)-3-Hydroxydecanoyl-[acyl-carrier protein]. (3R)-3-Hydroxydecanoyl-[acyl-carrier protein] + NADP+ <=> 3-Oxodecanoyl-[acp] + NADPH (R04534, EC 1.1.1.100). Catalysed by 3-oxoacyl-[acyl-carrier protein] reductase: fabG.
15) (3R)-3-Hydroxydecanoyl-[acyl-carrier protein] <=> trans-Dec-2-enoyl-[acp]. (3R)-3-Hydroxydecanoyl-[acyl-carrier protein] <=> trans-Dec-2-enoyl-[acp] + H2O (R04535, EC 4.2.1.59). Catalysed by 3-hydroxyacyl-[acyl-carrier-protein] dehydratase: fabZ.
16) trans-Dec-2-enoyl-[acp] <=> Decanoyl-[acp]. Decanoyl-[acp] + NAD+ <=> trans-Dec-2-enoyl-[acp] + NADH + H+ (R04961, EC 1.3.1.9). Catalysed by enoyl-[acyl-carrier protein] reductase II: HMPREF9243_0119, HMPREF9243_0979.
17) Decanoyl-[acp] + Malonyl-[acyl-carrier protein] => 3-Oxododecanoyl-[acp]. Decanoyl-[acp] + Malonyl-[acyl-carrier protein] <=> 3-Oxododecanoyl-[acp] + CO2 + Acyl-carrier protein (R04963, EC 2.3.1.179). Catalysed by 3-oxoacyl-[acyl-carrier-protein] synthase II: fabF.
18) 3-Oxododecanoyl-[acp] <=> (3R)-3-Hydroxydodecanoyl-[acyl-carrier protein]. (3R)-3-Hydroxydodecanoyl-[acyl-carrier protein] + NADP+ <=> 3-Oxododecanoyl-[acp] + NADPH + H+ (R04964, EC 1.1.1.100). Catalysed by 3-oxoacyl-[acyl-carrier protein] reductase: fabG.
19) (3R)-3-Hydroxydodecanoyl-[acyl-carrier protein] <=> trans-Dodec-2-enoyl-[acp]. (3R)-3-Hydroxydodecanoyl-[acyl-carrier protein] <=> trans-Dodec-2-enoyl-[acp] + H2O (R04965, EC 4.2.1.59). Catalysed by 3-hydroxyacyl-[acyl-carrier-protein] dehydratase: fabZ.
20) trans-Dodec-2-enoyl-[acp] <=> Dodecanoyl-[acyl-carrier protein]. Dodecanoyl-[acyl-carrier protein] + NAD+ <=> trans-Dodec-2-enoyl-[acp] + NADH + H+ (R04724, EC 1.3.1.9). Catalysed by enoyl-[acyl-carrier protein] reductase II: HMPREF9243_0119, HMPREF9243_0979.
21) Dodecanoyl-[acyl-carrier protein] + Malonyl-[acyl-carrier protein] => 3-Oxotetradecanoyl-[acp]. Dodecanoyl-[acyl-carrier protein] + Malonyl-[acyl-carrier protein] <=> 3-Oxotetradecanoyl-[acp] + CO2 + Acyl-carrier protein (R04726, EC 2.3.1.179). Catalysed by 3-oxoacyl-[acyl-carrier-protein] synthase II: fabF.
22) 3-Oxotetradecanoyl-[acp] <=> (3R)-3-Hydroxytetradecanoyl-[acyl-carrier protein]. (3R)-3-Hydroxytetradecanoyl-[acyl-carrier protein] + NADP+ <=> 3-Oxotetradecanoyl-[acp] + NADPH + H+ (R04566, EC 1.1.1.100). Catalysed by 3-oxoacyl-[acyl-carrier protein] reductase: fabG.
23) (3R)-3-Hydroxytetradecanoyl-[acyl-carrier protein] <=> trans-Tetradec-2-enoyl-[acp]. (3R)-3-Hydroxytetradecanoyl-[acyl-carrier protein] <=> trans-Tetradec-2-enoyl-[acp] + H2O (R04568, EC 4.2.1.59). Catalysed by 3-hydroxyacyl-[acyl-carrier-protein] dehydratase: fabZ.
24) trans-Tetradec-2-enoyl-[acp] <=> Tetradecanoyl-[acp]. Tetradecanoyl-[acp] + NAD+ <=> trans-Tetradec-2-enoyl-[acp] + NADH + H+ (R04966, EC 1.3.1.9). Catalysed by enoyl-[acyl-carrier protein] reductase II: HMPREF9243_0119, HMPREF9243_0979.
25) Tetradecanoyl-[acp] + Malonyl-[acyl-carrier protein] => 3-Oxohexadecanoyl-[acp]. Tetradecanoyl-[acp] + Malonyl-[acyl-carrier protein] <=> 3-Oxohexadecanoyl-[acp] + CO2 + Acyl-carrier protein (R04968, EC 2.3.1.179). Catalysed by 3-oxoacyl-[acyl-carrier-protein] synthase II: fabF.
26) 3-Oxohexadecanoyl-[acp] <=> (3R)-3-Hydroxypalmitoyl-[acyl-carrier protein]. (3R)-3-Hydroxypalmitoyl-[acyl-carrier protein] + NADP+ <=> 3-Oxohexadecanoyl-[acp] + NADPH + H+ (R04543, EC 1.1.1.100). Catalysed by 3-oxoacyl-[acyl-carrier protein] reductase: fabG.
27) (3R)-3-Hydroxypalmitoyl-[acyl-carrier protein] <=> trans-Hexadec-2-enoyl-[acp]. (3R)-3-Hydroxypalmitoyl-[acyl-carrier protein] <=> trans-Hexadec-2-enoyl-[acp] + H2O (R04544, EC 4.2.1.59). Catalysed by 3-hydroxyacyl-[acyl-carrier-protein] dehydratase: fabZ.
28) trans-Hexadec-2-enoyl-[acp] <=> Hexadecanoyl-[acp]. Hexadecanoyl-[acp] + NAD+ <=> trans-Hexadec-2-enoyl-[acp] + NADH + H+ (R04969, EC 1.3.1.9). Catalysed by enoyl-[acyl-carrier protein] reductase II: HMPREF9243_0119, HMPREF9243_0979.

[Fatty acid biosynthesis, initiation (module M00082, complete in this genome)]
1) Acetyl-CoA <=> Malonyl-CoA. ATP + Acetyl-CoA + HCO3- <=> ADP + Orthophosphate + Malonyl-CoA (R00742, EC 6.4.1.2). Catalysed by acetyl-CoA carboxylase, biotin carboxylase subunit: accC (HMPREF9243_0985); acetyl-CoA carboxylase carboxyl transferase subunit alpha: accA (HMPREF9243_0987); acetyl-CoA carboxylase carboxyl transferase subunit beta: accD (HMPREF9243_0986); acetyl-CoA carboxylase biotin carboxyl carrier protein: accB (HMPREF9243_0983).
2) Malonyl-CoA => Malonyl-[acyl-carrier protein]. Malonyl-CoA + Acyl-carrier protein <=> CoA + Malonyl-[acyl-carrier protein] (R01626, EC 2.3.1.39). Catalysed by [acyl-carrier-protein] S-malonyltransferase: fabD (HMPREF9243_0980).
3) From the substrate of step 1: Acetyl-CoA => Acetyl-[acyl-carrier protein]. Reaction R01624.
4) Acetyl-[acyl-carrier protein] + Malonyl-[acyl-carrier protein] => Acetoacetyl-[acp]. Reaction R04355 (fabF), as in step 1 of module M00083.
Alternative to steps 3-4: Acetyl-CoA + Malonyl-[acyl-carrier protein] => Acetoacetyl-[acp]. Acetyl-CoA + Malonyl-[acyl-carrier protein] <=> Acetoacetyl-[acp] + CoA + CO2 (R10707, EC 2.3.1.180). Catalysed by 3-oxoacyl-[acyl-carrier-protein] synthase III: HMPREF9243_0977.

[Further reactions]
Acyl-[acyl-carrier protein] + Malonyl-[acyl-carrier protein] => 3-Oxoacyl-[acyl-carrier protein]. Acyl-[acyl-carrier protein] + Malonyl-[acyl-carrier protein] <=> 3-Oxoacyl-[acyl-carrier protein] + CO2 + Acyl-carrier protein (R02768, EC 2.3.1.179). Catalysed by 3-oxoacyl-[acyl-carrier-protein] synthase II: fabF.
3-Oxoacyl-[acyl-carrier protein] <=> (3R)-3-Hydroxyacyl-[acyl-carrier protein]. (3R)-3-Hydroxyacyl-[acyl-carrier protein] + NADP+ <=> 3-Oxoacyl-[acyl-carrier protein] + NADPH + H+ (R02767, EC 1.1.1.100). Catalysed by 3-oxoacyl-[acyl-carrier protein] reductase: fabG.
(3R)-3-Hydroxyacyl-[acyl-carrier protein] <=> trans-2,3-Dehydroacyl-[acyl-carrier protein]. (3R)-3-Hydroxyacyl-[acyl-carrier protein] <=> trans-2,3-Dehydroacyl-[acyl-carrier protein] + H2O (R10208, EC 4.2.1.59). Catalysed by 3-hydroxyacyl-[acyl-carrier-protein] dehydratase: fabZ.
trans-2,3-Dehydroacyl-[acyl-carrier protein] <=> Acyl-[acyl-carrier protein]. Acyl-[acyl-carrier protein] + NAD+ <=> trans-2,3-Dehydroacyl-[acyl-carrier protein] + NADH + H+ (R01403, EC 1.3.1.9). Catalysed by enoyl-[acyl-carrier protein] reductase II: HMPREF9243_0119, HMPREF9243_0979.
Hexadecanoyl-[acp] + Malonyl-[acyl-carrier protein] => 3-Oxostearoyl-[acp]. Hexadecanoyl-[acp] + Malonyl-[acyl-carrier protein] <=> 3-Oxostearoyl-[acp] + Acyl-carrier protein + CO2 (R07762, EC 2.3.1.179). Catalysed by 3-oxoacyl-[acyl-carrier-protein] synthase II: fabF.
3-Oxostearoyl-[acp] <=> (3R)-3-Hydroxyoctadecanoyl-[acyl-carrier protein]. 3-Oxostearoyl-[acp] + NADPH + H+ <=> (3R)-3-Hydroxyoctadecanoyl-[acyl-carrier protein] + NADP+ (R07763, EC 1.1.1.100). Catalysed by 3-oxoacyl-[acyl-carrier protein] reductase: fabG.
(3R)-3-Hydroxyoctadecanoyl-[acyl-carrier protein] <=> (2E)-Octadecenoyl-[acp]. (3R)-3-Hydroxyoctadecanoyl-[acyl-carrier protein] <=> (2E)-Octadecenoyl-[acp] + H2O (R07764, EC 2.3.1.-, 4.2.1.-). Catalysed by 3-hydroxyacyl-[acyl-carrier-protein] dehydratase: fabZ.
(2E)-Octadecenoyl-[acp] <=> Octadecanoyl-[acyl-carrier protein]. (2E)-Octadecenoyl-[acp] + NADH + H+ <=> Octadecanoyl-[acyl-carrier protein] + NAD+ (R07765, EC 1.3.1.9). Catalysed by enoyl-[acyl-carrier protein] reductase II: HMPREF9243_0119, HMPREF9243_0979.

[Modules complete in this genome]
Fatty acid biosynthesis, initiation (M00082)
Fatty acid biosynthesis, elongation (M00083)
